O-Antigen nucleotide sugar biosynthesis - Candidatus Brevifilum fermentans
KEGG pathway abat00541
Organism: Candidatus Brevifilum fermentans (Prokaryotes > Bacteria > Chloroflexota > Brevifilum)
Projected from a reference pathway through KEGG orthologs, so not all of it need apply to this organism.
Only part of this genome's gene assignments is listed here.
Class: Metabolism > Glycan biosynthesis and metabolism

dTDP-L-Rha biosynthesis, Glc-1P => dTDP-L-Rha (module M00793, complete in this genome)
(1) D-Glucose 1-phosphate => dTDP-glucose. dTTP + D-Glucose 1-phosphate <=> Diphosphate + dTDP-glucose (R02328, EC 2.7.7.24). Catalysed by glucose-1-phosphate thymidylyltransferase: CFX1CAM_0245, rmlA (CFX1CAM_1176).
(2) dTDP-glucose => dTDP-4-oxo-6-deoxy-D-glucose. dTDP-glucose <=> dTDP-4-oxo-6-deoxy-D-glucose + H2O (R06513, EC 4.2.1.46). Catalysed by dTDP-glucose 4,6-dehydratase: rmlB (CFX1CAM_1177), CFX1CAM_1262.
(3) dTDP-4-oxo-6-deoxy-D-glucose <=> dTDP-4-dehydro-beta-L-rhamnose (R06514, EC 5.1.3.13). Catalysed by dTDP-4-dehydrorhamnose 3,5-epimerase: rmlC (CFX1CAM_1178).
(4) dTDP-4-dehydro-beta-L-rhamnose => dTDP-L-rhamnose. dTDP-L-rhamnose + NADP+ <=> dTDP-4-dehydro-beta-L-rhamnose + NADPH + H+ (R02777, EC 1.1.1.133). Catalysed by dTDP-4-dehydrorhamnose reductase: rmlD (CFX1CAM_1175), rmlD (CFX1CAM_2141).

GDP-L-Fuc biosynthesis, GDP-Man => GDP-L-Fuc (module M01016, complete in this genome)
(1) GDP-mannose => GDP-4-dehydro-6-deoxy-D-mannose. GDP-mannose <=> GDP-4-dehydro-6-deoxy-D-mannose + H2O (R00888, EC 4.2.1.47). Catalysed by GDPmannose 4,6-dehydratase: gmd (CFX1CAM_0999), gmd (CFX1CAM_2162).
(2) GDP-4-dehydro-6-deoxy-D-mannose => GDP-L-fucose. GDP-L-fucose + NADP+ <=> GDP-4-dehydro-6-deoxy-D-mannose + NADPH + H+ (R05692, EC 1.1.1.271). Catalysed by GDP-L-fucose synthase: GER (CFX1CAM_2147).

UDP-ManNAcA biosynthesis, UDP-GlcNAc => UDP-ManNAcA (module M01014, complete in this genome)
(1) UDP-N-acetyl-alpha-D-glucosamine <=> UDP-N-acetyl-D-mannosamine (R00420, EC 5.1.3.14). Catalysed by UDP-N-acetylglucosamine 2-epimerase (non-hydrolysing): rffE (CFX1CAM_2029).
(2) UDP-N-acetyl-D-mannosamine => UDP-N-acetyl-D-mannosaminouronate. UDP-N-acetyl-D-mannosamine + 2 NAD+ + H2O <=> UDP-N-acetyl-D-mannosaminouronate + 2 NADH + 2 H+ (R03317, EC 1.1.1.336). Catalysed by UDP-N-acetyl-D-mannosaminuronic acid dehydrogenase: wecC (CFX1CAM_0297).

GDP-D-Rha4N biosynthesis, Fru-6P => GDP-D-Rha4N (module M01006, partly present)
(1) D-Fructose 6-phosphate => D-Mannose 6-phosphate. D-Mannose 6-phosphate <=> D-Fructose 6-phosphate (R00772, EC 5.3.1.8). Catalysed by mannose-6-phosphate isomerase: pmi (CFX1CAM_1360).
(2) D-Mannose 6-phosphate => D-Mannose 1-phosphate. Reaction R01818.
(3) D-Mannose 1-phosphate <=> GDP-mannose. GTP + D-Mannose 1-phosphate <=> Diphosphate + GDP-mannose (R00885, EC 2.7.7.13). Catalysed by mannose-1-phosphate guanylyltransferase: CFX1CAM_1698.
(4) GDP-mannose => GDP-4-dehydro-6-deoxy-D-mannose. Reaction R00888 (gmd), as in step 1 of module M01016.
(5) GDP-4-dehydro-6-deoxy-D-mannose => GDP-4-amino-4,6-dideoxy-alpha-D-mannose. GDP-4-amino-4,6-dideoxy-alpha-D-mannose + 2-Oxoglutarate <=> GDP-4-dehydro-6-deoxy-D-mannose + L-Glutamate (R10460, EC 2.6.1.102). Catalysed by perosamine synthetase: CFX1CAM_0482.

Further reactions
  UDP-N-acetyl-alpha-D-glucosamine => UDP-2-acetamido-2,6-dideoxy-beta-L-arabino-hexos-4-ulose. UDP-N-acetyl-alpha-D-glucosamine <=> UDP-2-acetamido-2,6-dideoxy-beta-L-arabino-hexos-4-ulose + H2O (R09697, EC 4.2.1.115). Catalysed by UDP-N-acetylglucosamine 4,6-dehydratase: pseB (CFX1CAM_2142).
  UDP-glucose => UDP-glucuronate. UDP-glucose + H2O + 2 NAD+ <=> UDP-glucuronate + 2 NADH + 2 H+ (R00286, EC 1.1.1.22). Catalysed by UDPglucose 6-dehydrogenase: UGD (CFX1CAM_1161).
  N-Acetyl-D-mannosamine 6-phosphate <=> N-Acetylneuraminate 9-phosphate. N-Acetylneuraminate 9-phosphate + Orthophosphate <=> N-Acetyl-D-mannosamine 6-phosphate + Phosphoenolpyruvate + H2O (R04435, EC 2.5.1.56). Catalysed by N-acetylneuraminate synthase: CFX1CAM_2129.
  Sedoheptulose 7-phosphate <=> D-glycero-beta-D-manno-Heptose 7-phosphate (R05645, EC 5.3.1.28). Catalysed by D-sedoheptulose 7-phosphate isomerase: CFX1CAM_1380.
  UDP-N-acetyl-alpha-D-glucosamine => UDP-N-acetyl-2-amino-2-deoxy-D-glucuronate. UDP-N-acetyl-alpha-D-glucosamine + 2 NAD+ + H2O <=> UDP-N-acetyl-2-amino-2-deoxy-D-glucuronate + 2 NADH + 2 H+ (R00421, EC 1.1.1.136). Catalysed by UDP-N-acetyl-D-glucosamine dehydrogenase: wbpA (CFX1CAM_0216).
  Sedoheptulose 7-phosphate <=> D-glycero-alpha-D-manno-Heptose 7-phosphate (R09769, EC 5.3.1.28). Catalysed by D-sedoheptulose 7-phosphate isomerase: CFX1CAM_1380.
  N-Acetyl-D-mannosamine => N-Acetylneuraminate. N-Acetylneuraminate + Orthophosphate <=> N-Acetyl-D-mannosamine + Phosphoenolpyruvate + H2O (R01804, EC 2.5.1.56). Catalysed by N-acetylneuraminate synthase: CFX1CAM_2129.
  N-Acetyl-alpha-D-glucosamine 1-phosphate => UDP-N-acetyl-alpha-D-glucosamine. UTP + N-Acetyl-alpha-D-glucosamine 1-phosphate <=> Diphosphate + UDP-N-acetyl-alpha-D-glucosamine (R00416, EC 2.7.7.23). Catalysed by bifunctional UDP-N-acetylglucosamine pyrophosphorylase / glucosamine-1-phosphate N-acetyltransferase: glmU (CFX1CAM_0040).

Modules complete in this genome
  dTDP-L-Rha biosynthesis, Glc-1P => dTDP-L-Rha (M00793)
  GDP-L-Fuc biosynthesis, GDP-Man => GDP-L-Fuc (M01016)
  UDP-ManNAcA biosynthesis, UDP-GlcNAc => UDP-ManNAcA (M01014)
